Organism: Elusimicrobiota bacterium, genome GCA_023213235.1 (Other_Bacteria); 3 of 6 orthologous groups of one pathway present.

- GdhA, Glutamate dehydrogenase (COG0334; EC 1.4.1.2;EC 1.4.1.4): M0D55_13885 (UPT76118.1, 414 aa)
  L-glutamate + NAD(+) + H2O = 2-oxoglutarate + NH4(+) + NADH + H(+); L-glutamate + NADP(+) + H2O = 2-oxoglutarate + NH4(+) + NADPH + H(+)
- GlnA, Glutamine synthetase (COG0174; EC 6.3.1.2): M0D55_05360 (UPT76052.1, 270 aa)
  L-glutamate + NH4(+) + ATP = L-glutamine + ADP + phosphate + H(+)
- GltD, NADPH-dependent glutamate synthase small chain (COG0493; EC 1.4.1.13): M0D55_10785 (UPT72465.1, 167 aa), M0D55_10790 (UPT76092.1, 306 aa), M0D55_17655 (UPT73659.1, 455 aa)
  2 L-glutamate + NADP(+) = L-glutamine + 2-oxoglutarate + NADPH + H(+)
Not found in this genome: GltB1 (COG0067), GltB2 (COG0069), GltB3 (COG0070)

Pathway or system: Glutamine biosynthesis.
